# ltpg1
Organism: Solanum lycopersicum

Receptors in cell-cell communication lists:
K4C985: listed by PlantPhoneDB; from orthologs
K4DAR0: listed by PlantPhoneDB; from orthologs